Gluconeogenesis in Spizellomyces punctatus DAOM BR117

Class: Carbohydrate biosynthesis. Proteins placed by automatic annotation (unreviewed entries).

Member: triose-phosphate isomerase (EC 5.3.1.1). Genes: SPPG_01012 (A0A0L0HQ32)
  D-glyceraldehyde 3-phosphate = dihydroxyacetone phosphate [RHEA:18585]
Member: phosphoenolpyruvate carboxykinase (ATP) (EC 4.1.1.49). Genes: SPPG_01405 (A0A0L0HSV1)
  oxaloacetate + ATP = phosphoenolpyruvate + ADP + CO2 [RHEA:18617]
Member: pyruvate carboxylase (EC 6.4.1.1). Genes: SPPG_08713 (A0A0L0H4K6)
  hydrogencarbonate + pyruvate + ATP = oxaloacetate + ADP + phosphate + H(+) [RHEA:20844]
